EMBL GEMs Geodermatophilus ruber DSM 45317: Cysteine Metabolism
Organism: Geodermatophilus ruber DSM 45317
11 reactions and 19 genes.
The model file names no subsystems; reactions are grouped by the subsystem or pathway that their identifiers have in BiGG, VMH, KEGG or MetaCyc, so a group may be only a fragment of its pathway.

1. Alanyl aminopeptidase (cys-gly) (AMPTASECG), EC 3.4.13.18
   Cys-Gly + H2O → L-Cysteine + Glycine  (cytosol)
   Genes: WP_091321657.1 or WP_091323903.1 or WP_091325956.1 or WP_091327513.1

2. Cysteine Desulfhydrase (CYSDS), EC 4.4.1.8
   L-Cysteine + H2O → Hydrogen sulfide + Ammonium + Pyruvate  (cytosol)
   Genes: WP_091322694.1 or WP_091327668.1

3. Cysteine synthase (CYSS), EC 2.5.1.65
   O-Acetyl-L-serine + Hydrogen sulfide → Acetate + L-Cysteine + H+  (cytosol)
   Genes: WP_091323730.1

4. Cysteine desulfurase (CYSDSF)
   L-Cysteine → L-Alanine + Sulfur  (cytosol)
   Genes: WP_091327513.1

5. Sulfate adenyltransferase (SADT2), EC 2.7.7.4
   ATP + GTP + H2O + Sulfate → Adenosine 5'-phosphosulfate + GDP + Phosphate + Diphosphate  (cytosol)
   Genes: WP_091319666.1 or (WP_091320117.1 and WP_091320998.1)

6. Adenylyl-sulfate kinase (ADSK), EC 2.7.1.25
   Adenosine 5'-phosphosulfate + ATP → ADP + H+ + 3'-Phosphoadenylyl sulfate  (cytosol)
   Genes: WP_091323489.1 or WP_091325848.1 or (WP_091320117.1 and WP_091320998.1)

7. Phosphoadenylyl-sulfate reductase (thioredoxin) (PAPSR), EC 1.8.4.8
   3'-Phosphoadenylyl sulfate + Reduced thioredoxin → 2 H+ + Adenosine 3',5'-bisphosphate + Sulfite + Oxidized thioredoxin  (cytosol)
   Genes: WP_091321901.1 or WP_091325843.1 or WP_091328358.1

8. 3',5'-bisphosphate nucleotidase (BPNT), EC 3.1.3.7
   H2O + Adenosine 3',5'-bisphosphate → AMP + Phosphate  (cytosol)
   Genes: WP_091320113.1 or WP_091328760.1

9. Sulfite reductase  NADPH2 (SULR), EC 1.8.1.2
   5 H+ + 3 NADPH + Sulfite → 3 H2O + Hydrogen sulfide + 3 NADP+  (cytosol)

10. Serine O-acetyltransferase (SERAT), EC 2.3.1.30
   Acetyl-CoA + L-Serine ⇌ O-Acetyl-L-serine + CoA  (cytosol)
   Genes: WP_091324428.1

11. O-acetyl-L-serine sulfhydrylase (SLCYSS), EC 2.5.1.47
   O-Acetyl-L-serine + Thiosulfate → Acetate + S-Sulfo-L-cysteine  (cytosol)
   Genes: WP_091325588.1

Genes: WP_091323489.1, WP_091325848.1, WP_091320117.1, WP_091320998.1, WP_091321657.1, WP_091323903.1, WP_091325956.1, WP_091327513.1, WP_091320113.1, WP_091328760.1, WP_091322694.1, WP_091327668.1, WP_091323730.1, WP_091321901.1, WP_091325843.1, WP_091328358.1, WP_091319666.1, WP_091324428.1, WP_091325588.1